Organism: Brucella cytisi. Proteins placed by automatic annotation (unreviewed entries).

Sub-pathway: L-threonine from L-aspartate
Step 1 of 5: aspartate kinase (EC 2.7.2.4). Genes: BLA27_25670 (A0A1J6HYS1)
  L-aspartate + ATP = 4-phospho-L-aspartate + ADP [RHEA:23776]
Step 2 of 5: aspartate-semialdehyde dehydrogenase (EC 1.2.1.11). Genes: asd (BLA27_06385, A0A1J6I1Z1)
  L-aspartate 4-semialdehyde + phosphate + NADP(+) = 4-phospho-L-aspartate + NADPH + H(+) [RHEA:24284]
Step 4 of 5: homoserine kinase (EC 2.7.1.39). Genes: thrB (BLA27_20940, A0A1J6HYC1)
  L-homoserine + ATP = O-phospho-L-homoserine + ADP + H(+) [RHEA:13985]
Step 5 of 5: threonine synthase (EC 4.2.3.1). Genes: BLA27_23115 (A0A1J6HDD0), BLA27_14275 (A0A1J6HKI2)
  O-phospho-L-homoserine + H2O = L-threonine + phosphate [RHEA:10840]

Not placed at a step:
Other members. Genes: BLA27_01015 (A0A1J6I475)

Pathway: L-threonine biosynthesis (amino-acid biosynthesis) in Brucella cytisi.
